Selenocompound metabolism - Geobacillus zalihae
KEGG pathway gza00450
Organism: Geobacillus zalihae (Prokaryotes > Bacteria > Bacilli > Geobacillus)
The steps and any description are KEGG's general ones. This genome's genes are matched to them by orthology.
Class: Metabolism > Metabolism of other amino acids

Reactions
L-Selenocysteine => L-Alanine + Hydrogen selenide. L-Selenocysteine + Reduced acceptor <=> Hydrogen selenide + L-Alanine + Acceptor (R03599, EC 4.4.1.16). Catalysed by cysteine desulfurase / selenocysteine lyase: IC807_11110.
Selenate => Adenylyl selenate. ATP + Selenate <=> Diphosphate + Adenylyl selenate (R04929, EC 2.7.7.4). Catalysed by sulfate adenylyltransferase: sat (IC807_15755).
L-Selenocysteine => L-Selenocystathionine. O-Phosphorylhomoserine + L-Selenocysteine <=> L-Selenocystathionine + Orthophosphate (R04944, EC 2.5.1.48). Catalysed by cystathionine gamma-synthase: IC807_00230.
L-Selenocystathionine => Selenohomocysteine. L-Selenocystathionine + H2O <=> Selenohomocysteine + Ammonia + Pyruvate (R04941, EC 4.4.1.13). Catalysed by cysteine-S-conjugate beta-lyase: metC (IC807_00235); cysteine-S-conjugate beta-lyase: IC807_10820.
Selenohomocysteine => L-Selenomethionine. Selenohomocysteine + 5-Methyltetrahydropteroyltri-L-glutamate <=> L-Selenomethionine + Tetrahydropteroyltri-L-glutamate (R09365, EC 2.1.1.13, 2.1.1.14). Catalysed by 5-methyltetrahydrofolate--homocysteine methyltransferase: metH (IC807_17210); 5-methyltetrahydropteroyltriglutamate--homocysteine methyltransferase: metE (IC807_14580); methionine synthase / methylenetetrahydrofolate reductase (NADH): IC807_17215.
L-Selenomethionine => Selenomethionyl-tRNA(Met). ATP + L-Selenomethionine + tRNA(Met) <=> AMP + Diphosphate + Selenomethionyl-tRNA(Met) (R04773, EC 6.1.1.10). Catalysed by methionyl-tRNA synthetase: metG (IC807_13685).
L-Selenocysteine => L-Selenocystathionine. O-Succinyl-L-homoserine + L-Selenocysteine <=> L-Selenocystathionine + Succinate (R04946, EC 2.5.1.48). Catalysed by cystathionine gamma-synthase: IC807_00230.
Selenite => Hydrogen selenide. Hydrogen selenide + 3 NADP+ + 3 H2O <=> Selenite + 3 NADPH + 5 H+ (R03596, EC 1.8.1.9). Catalysed by thioredoxin reductase (NADPH): IC807_11250, trxB (IC807_11455).
Methylselenic acid => Methaneselenol. 2 NADPH + 2 H+ + Methylselenic acid <=> 2 NADP+ + 2 H2O + Methaneselenol (R09372, EC 1.8.1.9). Catalysed by thioredoxin reductase (NADPH): IC807_11250, trxB.
